A KEGG organism pathway
Organism: Flavobacterium album (Prokaryotes > Bacteria > Bacteroidota > Flavobacterium)
The steps and any description are KEGG's general ones. This genome's genes are matched to them by orthology.

Genes:
  HYN59_14445: cysteine desulfurase [K04487; EC 2.8.1.7]
  HYN59_10900: tRNA 2-thiouridine(34) synthase MnmA [K00566; EC 2.8.1.13]
  HYN59_04910: radical SAM protein [K03639; EC 4.1.99.22]

This pathway is Sulfur relay system - Flavobacterium album.
KEGG pathway falb04122
Class: Genetic Information Processing > Folding, sorting and degradation
